Pathway: Valine, leucine and isoleucine biosynthesis - Coprobacter secundus subsp. similis
KEGG pathway copr00290
Organism: Coprobacter secundus subsp. similis (Prokaryotes > Bacteria > Bacteroidota > Coprobacter)
Derived from the reference map by orthology, which does not show that the pathway is active here.
Class: Metabolism > Amino acid metabolism

## Valine/isoleucine biosynthesis, pyruvate => valine / 2-oxobutanoate => isoleucine (module M00019, complete in this genome)
1) Pyruvate => (S)-2-Acetolactate. (S)-2-Acetolactate + CO2 <=> 2 Pyruvate (R00226, EC 2.2.1.6). Catalysed by acetolactate synthase I/II/III large subunit: Cop2CBH44_03240; acetolactate synthase I/III small subunit: Cop2CBH44_03250.
2) (S)-2-Acetolactate <=> 3-Hydroxy-3-methyl-2-oxobutanoic acid (R05071, EC 1.1.1.86). Catalysed by ketol-acid reductoisomerase: Cop2CBH44_03270.
3) 3-Hydroxy-3-methyl-2-oxobutanoic acid <=> (R)-2,3-Dihydroxy-3-methylbutanoate. (R)-2,3-Dihydroxy-3-methylbutanoate + NADP+ <=> 3-Hydroxy-3-methyl-2-oxobutanoic acid + NADPH + H+ (R04440, EC 1.1.1.86). Catalysed by ketol-acid reductoisomerase: Cop2CBH44_03270.
Alternative to steps 2-3: (S)-2-Acetolactate => (R)-2,3-Dihydroxy-3-methylbutanoate. (R)-2,3-Dihydroxy-3-methylbutanoate + NADP+ <=> (S)-2-Acetolactate + NADPH + H+ (R04439, EC 1.1.1.86). Catalysed by ketol-acid reductoisomerase: Cop2CBH44_03270.
4) (R)-2,3-Dihydroxy-3-methylbutanoate => 3-Methyl-2-oxobutanoic acid. (R)-2,3-Dihydroxy-3-methylbutanoate <=> 3-Methyl-2-oxobutanoic acid + H2O (R04441, EC 4.2.1.9). Catalysed by dihydroxy-acid dehydratase: ilvD (Cop2CBH44_03230).
5) 3-Methyl-2-oxobutanoic acid => L-Valine. L-Valine + 2-Oxoglutarate <=> 3-Methyl-2-oxobutanoic acid + L-Glutamate (R01214, EC 2.6.1.42). Catalysed by branched-chain amino acid aminotransferase: Cop2CBH44_30350.
6) New starting compound: 2-Oxobutanoate => (S)-2-Aceto-2-hydroxybutanoate. Pyruvate + 2-Oxobutanoate <=> (S)-2-Aceto-2-hydroxybutanoate + CO2 (R08648, EC 2.2.1.6). Catalysed by acetolactate synthase I/II/III large subunit: Cop2CBH44_03240; acetolactate synthase I/III small subunit: Cop2CBH44_03250.
7) (S)-2-Aceto-2-hydroxybutanoate <=> (R)-3-Hydroxy-3-methyl-2-oxopentanoate (R05069, EC 1.1.1.86). Catalysed by ketol-acid reductoisomerase: Cop2CBH44_03270.
8) (R)-3-Hydroxy-3-methyl-2-oxopentanoate <=> (R)-2,3-Dihydroxy-3-methylpentanoate. (R)-2,3-Dihydroxy-3-methylpentanoate + NADP+ <=> (R)-3-Hydroxy-3-methyl-2-oxopentanoate + NADPH + H+ (R05068, EC 1.1.1.86). Catalysed by ketol-acid reductoisomerase: Cop2CBH44_03270.
9) (R)-2,3-Dihydroxy-3-methylpentanoate => (S)-3-Methyl-2-oxopentanoic acid. (R)-2,3-Dihydroxy-3-methylpentanoate <=> (S)-3-Methyl-2-oxopentanoic acid + H2O (R05070, EC 4.2.1.9). Catalysed by dihydroxy-acid dehydratase: ilvD.
10) (S)-3-Methyl-2-oxopentanoic acid => L-Isoleucine. L-Isoleucine + 2-Oxoglutarate <=> (S)-3-Methyl-2-oxopentanoic acid + L-Glutamate (R02199, EC 2.6.1.42). Catalysed by branched-chain amino acid aminotransferase: Cop2CBH44_30350.

## Isoleucine biosynthesis, pyruvate => 2-oxobutanoate (module M00535, complete in this genome)
1) Pyruvate => (R)-2-Methylmalate. Acetyl-CoA + Pyruvate + H2O <=> (R)-2-Methylmalate + CoA (R07399, EC 2.3.3.21). Catalysed by (R)-citramalate synthase: Cop2CBH44_10680.
2) (R)-2-Methylmalate => 2-Methylmaleate. (R)-2-Methylmalate <=> 2-Methylmaleate + H2O (R03896, EC 4.2.1.35). Catalysed by 3-isopropylmalate/(R)-2-methylmalate dehydratase large subunit: leuC (Cop2CBH44_10660); 3-isopropylmalate/(R)-2-methylmalate dehydratase small subunit: Cop2CBH44_10670.
3) 2-Methylmaleate => D-erythro-3-Methylmalate. 2-Methylmaleate + H2O <=> D-erythro-3-Methylmalate (R03898, EC 4.2.1.35). Catalysed by 3-isopropylmalate/(R)-2-methylmalate dehydratase large subunit: leuC; 3-isopropylmalate/(R)-2-methylmalate dehydratase small subunit: Cop2CBH44_10670.
4) D-erythro-3-Methylmalate => 2-Oxobutanoate. 2-Oxobutanoate + CO2 + NADH + H+ <=> D-erythro-3-Methylmalate + NAD+ (R00994, EC 1.1.1.85). Catalysed by 3-isopropylmalate dehydrogenase: leuB (Cop2CBH44_10690).

## Leucine biosynthesis, 2-oxoisovalerate => 2-oxoisocaproate (module M00432, complete in this genome)
1) 3-Methyl-2-oxobutanoic acid + Acetyl-CoA => alpha-Isopropylmalate. alpha-Isopropylmalate + CoA <=> Acetyl-CoA + 3-Methyl-2-oxobutanoic acid + H2O (R01213, EC 2.3.3.13). Catalysed by 2-isopropylmalate synthase: leuA (Cop2CBH44_10650).
2) alpha-Isopropylmalate <=> (2R,3S)-3-Isopropylmalate. alpha-Isopropylmalate <=> 2-Isopropylmaleate + H2O (R03968, EC 4.2.1.33). Catalysed by 3-isopropylmalate/(R)-2-methylmalate dehydratase large subunit: leuC; 3-isopropylmalate/(R)-2-methylmalate dehydratase small subunit: Cop2CBH44_10670. Then: (2R,3S)-3-Isopropylmalate <=> 2-Isopropylmaleate + H2O (R04001, EC 4.2.1.33). Catalysed by 3-isopropylmalate/(R)-2-methylmalate dehydratase large subunit: leuC; 3-isopropylmalate/(R)-2-methylmalate dehydratase small subunit: Cop2CBH44_10670.
3) (2R,3S)-3-Isopropylmalate => 4-Methyl-2-oxopentanoate. (2R,3S)-3-Isopropylmalate + NAD+ <=> (2S)-2-Isopropyl-3-oxosuccinate + NADH + H+ (R04426, EC 1.1.1.85). Catalysed by 3-isopropylmalate dehydrogenase: leuB. Then: 4-Methyl-2-oxopentanoate + CO2 <=> (2S)-2-Isopropyl-3-oxosuccinate (R01652). Non-enzymatic.

## Further reactions
L-Leucine <=> 4-Methyl-2-oxopentanoate. L-Leucine + 2-Oxoglutarate <=> 4-Methyl-2-oxopentanoate + L-Glutamate (R01090, EC 2.6.1.42). Catalysed by branched-chain amino acid aminotransferase: Cop2CBH44_30350.

## Modules complete in this genome
Valine/isoleucine biosynthesis, pyruvate => valine / 2-oxobutanoate => isoleucine (M00019)
Isoleucine biosynthesis, pyruvate => 2-oxobutanoate (M00535)
Leucine biosynthesis, 2-oxoisovalerate => 2-oxoisocaproate (M00432)
